DHDDS: predicted functional interactions
Reactome functional interaction network. Organism: Homo sapiens.

DHDDS has a predicted functional interaction (classifier score) with ALG2 (0.89), ALG6 (0.92), DOLK (0.92).